Pathway: O-Antigen nucleotide sugar biosynthesis - Pseudomonas izuensis
KEGG pathway piz00541
Organism: Pseudomonas izuensis (Prokaryotes > Bacteria > other Gammaproteobacteria > Pseudomonas)
Derived from the reference map by orthology, which does not show that the pathway is active here.
Class: Metabolism > Glycan biosynthesis and metabolism

## Und-P-alpha-L-Ara4N biosynthesis, UDP-Glc => UDP-L-Ara4FN => Und-P-alpha-L-Ara4N (module M00761, complete in this genome)
(1) UDP-glucose => UDP-glucuronate. UDP-glucose + H2O + 2 NAD+ <=> UDP-glucuronate + 2 NADH + 2 H+ (R00286, EC 1.1.1.22). Catalysed by UDPglucose 6-dehydrogenase: LAB08_R17300, LAB08_R27560.
(2) UDP-glucuronate => UDP-L-Ara4O. UDP-glucuronate + NAD+ <=> UDP-L-Ara4O + CO2 + NADH + H+ (R07658, EC 1.1.1.305). Catalysed by UDP-4-amino-4-deoxy-L-arabinose formyltransferase / UDP-glucuronic acid dehydrogenase (UDP-4-keto-hexauronic acid decarboxylating): arnA (LAB08_R27610).
(3) UDP-L-Ara4O => UDP-L-Ara4N. UDP-L-Ara4O + L-Glutamate <=> UDP-L-Ara4N + 2-Oxoglutarate (R07659, EC 2.6.1.87). Catalysed by UDP-4-amino-4-deoxy-L-arabinose-oxoglutarate aminotransferase: arnB (LAB08_R27630).
(4) UDP-L-Ara4N => UDP-L-Ara4FN. 10-Formyltetrahydrofolate + UDP-L-Ara4N <=> Tetrahydrofolate + UDP-L-Ara4FN (R07660, EC 2.1.2.13). Catalysed by UDP-4-amino-4-deoxy-L-arabinose formyltransferase / UDP-glucuronic acid dehydrogenase (UDP-4-keto-hexauronic acid decarboxylating): arnA.
(5) UDP-L-Ara4FN => Undecaprenyl phosphate alpha-L-Ara4FN. UDP-L-Ara4FN + di-trans,poly-cis-Undecaprenyl phosphate <=> Undecaprenyl phosphate alpha-L-Ara4FN + UDP (R07661, EC 2.4.2.53). Catalysed by undecaprenyl-phosphate 4-deoxy-4-formamido-L-arabinose transferase: arnC (LAB08_R27620).
(6) Undecaprenyl phosphate alpha-L-Ara4FN => Undecaprenyl phosphate alpha-L-Ara4N. Undecaprenyl phosphate alpha-L-Ara4FN + H2O <=> Undecaprenyl phosphate alpha-L-Ara4N + Formate (R07662, EC 3.5.1.-). Catalysed by undecaprenyl phosphate-alpha-L-ara4FN deformylase: LAB08_R27600.

## CMP-KDO biosynthesis, ribulose-5P => CMP-KDO (module M00063, complete in this genome)
(1) D-Ribulose 5-phosphate <=> D-Arabinose 5-phosphate. D-Arabinose 5-phosphate <=> D-Ribulose 5-phosphate (R01530, EC 5.3.1.13). Catalysed by arabinose-5-phosphate isomerase: LAB08_R07870, LAB08_R16630.
(2) D-Arabinose 5-phosphate => 3-Deoxy-D-manno-octulosonate 8-phosphate. 3-Deoxy-D-manno-octulosonate 8-phosphate + Orthophosphate <=> Phosphoenolpyruvate + D-Arabinose 5-phosphate + H2O (R03254, EC 2.5.1.55). Catalysed by 2-dehydro-3-deoxyphosphooctonate aldolase (KDO 8-P synthase): kdsA (LAB08_R11030).
(3) 3-Deoxy-D-manno-octulosonate 8-phosphate => 3-Deoxy-D-manno-octulosonate. 3-Deoxy-D-manno-octulosonate 8-phosphate + H2O <=> 3-Deoxy-D-manno-octulosonate + Orthophosphate (R03350, EC 3.1.3.45). Catalysed by 3-deoxy-D-manno-octulosonate 8-phosphate phosphatase (KDO 8-P phosphatase): LAB08_R07860.
(4) 3-Deoxy-D-manno-octulosonate => CMP-3-deoxy-D-manno-octulosonate. CTP + 3-Deoxy-D-manno-octulosonate <=> Diphosphate + CMP-3-deoxy-D-manno-octulosonate (R03351, EC 2.7.7.38). Catalysed by 3-deoxy-manno-octulosonate cytidylyltransferase (CMP-KDO synthetase): kdsB (LAB08_R13620).

## dTDP-L-Rha biosynthesis, Glc-1P => dTDP-L-Rha (module M00793, complete in this genome)
(1) D-Glucose 1-phosphate => dTDP-glucose. dTTP + D-Glucose 1-phosphate <=> Diphosphate + dTDP-glucose (R02328, EC 2.7.7.24). Catalysed by glucose-1-phosphate thymidylyltransferase: rfbA (LAB08_R15060), rfbA (LAB08_R17320).
(2) dTDP-glucose => dTDP-4-oxo-6-deoxy-D-glucose. dTDP-glucose <=> dTDP-4-oxo-6-deoxy-D-glucose + H2O (R06513, EC 4.2.1.46). Catalysed by dTDP-glucose 4,6-dehydratase: rfbB (LAB08_R15040), rfbB (LAB08_R17310).
(3) dTDP-4-oxo-6-deoxy-D-glucose <=> dTDP-4-dehydro-beta-L-rhamnose (R06514, EC 5.1.3.13). Catalysed by dTDP-4-dehydrorhamnose 3,5-epimerase: rfbC (LAB08_R15270), rfbC (LAB08_R17330), LAB08_R46260.
(4) dTDP-4-dehydro-beta-L-rhamnose => dTDP-L-rhamnose. dTDP-L-rhamnose + NADP+ <=> dTDP-4-dehydro-beta-L-rhamnose + NADPH + H+ (R02777, EC 1.1.1.133). Catalysed by dTDP-4-dehydrorhamnose reductase: rfbD (LAB08_R15050), rfbD (LAB08_R17340), LAB08_R54340.

## GDP-D-Rha4N biosynthesis, Fru-6P => GDP-D-Rha4N (module M01006, complete in this genome)
(1) D-Fructose 6-phosphate => D-Mannose 6-phosphate. D-Mannose 6-phosphate <=> D-Fructose 6-phosphate (R00772, EC 5.3.1.8). Catalysed by mannose-1-phosphate guanylyltransferase / mannose-6-phosphate isomerase: LAB08_R15070, LAB08_R16670, LAB08_R50520.
(2) D-Mannose 6-phosphate <=> D-Mannose 1-phosphate (R01818, EC 5.4.2.8). Catalysed by phosphomannomutase / phosphoglucomutase: LAB08_R15080, LAB08_R59070.
(3) D-Mannose 1-phosphate <=> GDP-mannose. GTP + D-Mannose 1-phosphate <=> Diphosphate + GDP-mannose (R00885, EC 2.7.7.13). Catalysed by mannose-1-phosphate guanylyltransferase / mannose-6-phosphate isomerase: LAB08_R15070, LAB08_R16670, LAB08_R50520.
(4) GDP-mannose => GDP-4-dehydro-6-deoxy-D-mannose. GDP-mannose <=> GDP-4-dehydro-6-deoxy-D-mannose + H2O (R00888, EC 4.2.1.47). Catalysed by GDPmannose 4,6-dehydratase: gmd (LAB08_R15090).
(5) GDP-4-dehydro-6-deoxy-D-mannose => GDP-4-amino-4,6-dideoxy-alpha-D-mannose. GDP-4-amino-4,6-dideoxy-alpha-D-mannose + 2-Oxoglutarate <=> GDP-4-dehydro-6-deoxy-D-mannose + L-Glutamate (R10460, EC 2.6.1.102). Catalysed by perosamine synthetase: LAB08_R15100.

## UDP-QuiNAc biosynthesis, UDP-GlcNAc => UDP-QuiNAc (module M01009, complete in this genome)
(1) UDP-N-acetyl-alpha-D-glucosamine => UDP-2-acetamido-4-dehydro-2,6-dideoxyglucose. UDP-N-acetyl-alpha-D-glucosamine <=> UDP-2-acetamido-4-dehydro-2,6-dideoxyglucose + H2O (R10266, EC 4.2.1.135). Catalysed by UDP-N-acetylglucosamine 4,6-dehydratase: LAB08_R15190.
(2) UDP-2-acetamido-4-dehydro-2,6-dideoxyglucose => UDP-2-acetamido-2,6-dideoxy-alpha-D-glucose. UDP-2-acetamido-4-dehydro-2,6-dideoxyglucose + NADPH + H+ <=> UDP-2-acetamido-2,6-dideoxy-alpha-D-glucose + NADP+ (R12556, EC 1.1.1.426). Catalysed by UDP-N-acetyl-alpha-D-quinovosamine dehydrogenase: LAB08_R15170. Alternatively: UDP-2-acetamido-4-dehydro-2,6-dideoxyglucose + NADH + H+ <=> UDP-2-acetamido-2,6-dideoxy-alpha-D-glucose + NAD+ (R12760, EC 1.1.1.426). Catalysed by UDP-N-acetyl-alpha-D-quinovosamine dehydrogenase: LAB08_R15170.

## ADP-LDmanHep biosynthesis, sedoheptulose-7P => ADP-LDmanHep (module M00064, partly present)
(1) Sedoheptulose 7-phosphate <=> D-glycero-beta-D-manno-Heptose 7-phosphate (R05645, EC 5.3.1.28). Catalysed by D-sedoheptulose 7-phosphate isomerase: LAB08_R50870.
(2) D-glycero-beta-D-manno-Heptose 7-phosphate => D-glycero-beta-D-manno-Heptose 1,7-bisphosphate. ATP + D-glycero-beta-D-manno-Heptose 7-phosphate <=> ADP + D-glycero-beta-D-manno-Heptose 1,7-bisphosphate (R05646, EC 2.7.1.167). Catalysed by D-beta-D-heptose 7-phosphate kinase / D-beta-D-heptose 1-phosphate adenosyltransferase: hldE (LAB08_R04430).
(3) D-glycero-beta-D-manno-Heptose 1,7-bisphosphate => D-glycero-beta-D-manno-Heptose 1-phosphate. D-glycero-beta-D-manno-Heptose 1,7-bisphosphate + H2O <=> D-glycero-beta-D-manno-Heptose 1-phosphate + Orthophosphate (R05647, EC 3.1.3.82). Catalysed by D-glycero-D-manno-heptose 1,7-bisphosphate phosphatase: gmhB (LAB08_R00060).
(4) D-glycero-beta-D-manno-Heptose 1-phosphate => ADP-D-glycero-beta-D-manno-heptose. ATP + D-glycero-beta-D-manno-Heptose 1-phosphate <=> Diphosphate + ADP-D-glycero-beta-D-manno-heptose (R05644, EC 2.7.7.70). Catalysed by D-beta-D-heptose 7-phosphate kinase / D-beta-D-heptose 1-phosphate adenosyltransferase: hldE.
(5) ADP-D-glycero-beta-D-manno-heptose => ADP-L-glycero-beta-D-manno-heptose. Reaction R05176. No gene is listed for this step.

## CDP-Abe biosynthesis, Glc-1P => CDP-Abe (module M01030, partly present)
(1) D-Glucose 1-phosphate <=> CDP-glucose. CTP + D-Glucose 1-phosphate <=> Diphosphate + CDP-glucose (R00956, EC 2.7.7.33). Catalysed by glucose-1-phosphate cytidylyltransferase: rfbF (LAB08_R46280).
(2) CDP-glucose => CDP-4-dehydro-6-deoxy-D-glucose. CDP-glucose <=> CDP-4-dehydro-6-deoxy-D-glucose + H2O (R02426, EC 4.2.1.45). Catalysed by CDP-glucose 4,6-dehydratase: rfbG (LAB08_R46270).
(3) CDP-4-dehydro-6-deoxy-D-glucose => CDP-4-dehydro-3,6-dideoxy-D-glucose. CDP-4-dehydro-3,6-dideoxy-D-glucose + NAD+ + H2O <=> CDP-4-dehydro-6-deoxy-D-glucose + NADH + H+ (R03391, EC 1.17.1.1). Catalysed by CDP-4-dehydro-6-deoxyglucose reductase, E3: LAB08_R58340. Alternatively: CDP-4-dehydro-3,6-dideoxy-D-glucose + NADP+ + H2O <=> CDP-4-dehydro-6-deoxy-D-glucose + NADPH + H+ (R03392, EC 1.17.1.1). Catalysed by CDP-4-dehydro-6-deoxyglucose reductase, E3: LAB08_R58340.
(4) CDP-4-dehydro-3,6-dideoxy-D-glucose => CDP-abequose. Reaction R08711. No gene is listed for this step.

## GDP-DDmanHep biosynthesis, sedoheptulose-7P => GDP-DDmanHep (module M01028, partly present)
(1) Sedoheptulose 7-phosphate <=> D-glycero-alpha-D-manno-Heptose 7-phosphate (R09769, EC 5.3.1.28). Catalysed by D-sedoheptulose 7-phosphate isomerase: LAB08_R50870.
(2) D-glycero-alpha-D-manno-Heptose 7-phosphate => D-glycero-alpha-D-manno-Heptose 1,7-bisphosphate. Reaction R09770. No gene is listed for this step.
(3) D-glycero-alpha-D-manno-Heptose 1,7-bisphosphate => D-glycero-alpha-D-manno-Heptose 1-phosphate. D-glycero-alpha-D-manno-Heptose 1,7-bisphosphate + H2O <=> D-glycero-alpha-D-manno-Heptose 1-phosphate + Orthophosphate (R09771, EC 3.1.3.83). Catalysed by D-glycero-D-manno-heptose 1,7-bisphosphate phosphatase: gmhB.
(4) D-glycero-alpha-D-manno-Heptose 1-phosphate => GDP-D-glycero-alpha-D-manno-heptose. Reaction R09772. No gene is listed for this step.

## Further reactions
- UDP-N-acetyl-alpha-D-glucosamine => UDP-2-acetamido-2,6-dideoxy-beta-L-arabino-hexos-4-ulose. UDP-N-acetyl-alpha-D-glucosamine <=> UDP-2-acetamido-2,6-dideoxy-beta-L-arabino-hexos-4-ulose + H2O (R09697, EC 4.2.1.115). Catalysed by UDP-N-acetylglucosamine 4,6-dehydratase: pseB (LAB08_R46200).
- Pseudaminic acid => CMP-pseudaminic acid. Pseudaminic acid + CTP <=> CMP-pseudaminic acid + Diphosphate (R09843, EC 2.7.7.81). Catalysed by pseudaminic acid cytidylyltransferase: pseF (LAB08_R46180).
- UDP-N-acetyl-alpha-D-glucosamine <=> UDP-N-acetyl-D-mannosamine (R00420, EC 5.1.3.14). Catalysed by UDP-N-acetylglucosamine 2-epimerase (non-hydrolysing): wecB (LAB08_R25470).
- D-Glucose 1-phosphate <=> UDP-glucose. UTP + D-Glucose 1-phosphate <=> Diphosphate + UDP-glucose (R00289, EC 2.7.7.9). Catalysed by UTP--glucose-1-phosphate uridylyltransferase: galU (LAB08_R17210), galU (LAB08_R26630).
- N-Acetyl-alpha-D-glucosamine 1-phosphate => UDP-N-acetyl-alpha-D-glucosamine. UTP + N-Acetyl-alpha-D-glucosamine 1-phosphate <=> Diphosphate + UDP-N-acetyl-alpha-D-glucosamine (R00416, EC 2.7.7.23). Catalysed by bifunctional UDP-N-acetylglucosamine pyrophosphorylase / glucosamine-1-phosphate N-acetyltransferase: glmU (LAB08_R60250).

## Compounds on the reference map, across all species
UDP-glucose; UDP-N-acetyl-alpha-D-glucosamine; GDP-mannose; D-Glucose 1-phosphate; CMP-N-acetylneuraminate; UDP-glucuronate; D-Ribulose 5-phosphate; UDP-N-acetyl-D-galactosamine; N-Acetylneuraminate; D-Mannose 6-phosphate; GDP-L-fucose; CDP-glucose; D-Mannose 1-phosphate; N-Acetyl-D-mannosamine; dTDP-4-dehydro-beta-L-rhamnose; dTDP-glucose; Ferricytochrome b5; Ferrocytochrome b5; D-Arabinose 5-phosphate; UDP-N-acetyl-D-mannosamine; 3-Deoxy-D-manno-octulosonate; CDP-4-dehydro-6-deoxy-D-glucose; GDP-4-dehydro-6-deoxy-D-mannose; CDP-abequose; UDP-L-rhamnose; UDP-L-iduronate; GDP-6-deoxy-D-talose; GDP-6-deoxy-D-mannose; dTDP-6-deoxy-beta-L-talose; dTDP-L-rhamnose; N-Glycoloyl-neuraminate; CDP-3,6-dideoxy-D-glucose; CDP-3,6-dideoxy-D-mannose; CMP-N-glycoloylneuraminate; UDP-4-dehydro-6-deoxy-D-glucose; CMP-3-deoxy-D-manno-octulosonate; N-Acetyl-D-mannosamine 6-phosphate; dTDP-4-amino-4,6-dideoxy-D-glucose; CDP-4-dehydro-3,6-dideoxy-D-glucose; dTDP-4-amino-4,6-dideoxy-D-galactose; 3-Deoxy-D-manno-octulosonate 8-phosphate; N-Acetyl-alpha-D-glucosamine 1-phosphate; UDP-N-acetyl-2-amino-2-deoxy-D-glucuronate; UDP-2-acetamido-4-dehydro-2,6-dideoxyglucose; UDP-2-acetamido-4-amino-2,4,6-trideoxy-alpha-D-glucose; Sedoheptulose 7-phosphate; dTDP-4-acetamido-4,6-dideoxy-D-glucose; UDP-N-acetyl-D-mannosaminouronate; N-Acetylneuraminate 9-phosphate; ADP-D-glycero-beta-D-manno-heptose; ADP-L-glycero-beta-D-manno-heptose; dTDP-D-fucose; D-glycero-beta-D-manno-Heptose 7-phosphate; D-glycero-beta-D-manno-Heptose 1-phosphate; D-glycero-beta-D-manno-Heptose 1,7-bisphosphate; dTDP-4-oxo-6-deoxy-D-glucose; dTDP-3-oxo-6-deoxy-D-glucose; dTDP-3-amino-3,6-dideoxy-D-glucose; UDP-N-acetyl-D-galactosaminuronic acid; UDP-L-Ara4N; UDP-L-Ara4FN; UDP-L-Ara4O; Undecaprenyl phosphate alpha-L-Ara4FN; Undecaprenyl phosphate alpha-L-Ara4N; CDP-4-dehydro-3,6-dideoxy-D-glucose epimer; CDP-ascarylose; UDP-4-keto-rhamnose; UDP-2,3-diacetamido-2,3-dideoxy-alpha-D-glucuronate; UDP-2,3-diacetamido-2,3-dideoxy-alpha-D-mannuronate; UDP-2-acetamido-2,6-dideoxy-beta-L-arabino-hexos-4-ulose; D-glycero-alpha-D-manno-Heptose 7-phosphate; D-glycero-alpha-D-manno-Heptose 1,7-bisphosphate; D-glycero-alpha-D-manno-Heptose 1-phosphate; GDP-D-glycero-alpha-D-manno-heptose; dTDP-3-amino-3,6-dideoxy-alpha-D-galactopyranose; dTDP-3-dehydro-6-deoxy-alpha-D-galactopyranose; UDP-4-amino-4,6-dideoxy-N-acetyl-beta-L-altrosamine; UDP-2,4-bis(acetamido)-2,4,6-trideoxy-beta-L-altropyranose; 2,4-Bis(acetamido)-2,4,6-trideoxy-beta-L-altropyranose; Pseudaminic acid; CMP-pseudaminic acid; dTDP-3-acetamido-3,6-dideoxy-alpha-D-galactopyranose; UDP-N,N'-diacetylbacillosamine; UDP-2-acetamido-3-amino-2,3-dideoxy-alpha-D-glucuronate; UDP-2-acetamido-2-deoxy-alpha-D-ribo-hex-3-uluronate; dTDP-4-acetamido-4,6-dideoxy-alpha-D-galactose; N,N'-Diacetyllegionaminate; CMP-N,N'-diacetyllegionaminate; 2,4-Diacetamido-2,4,6-trideoxy-D-mannopyranose; GDP-4-dehydro-3,6-dideoxy-alpha-D-mannose; GDP-beta-L-colitose; GDP-4-amino-4,6-dideoxy-alpha-D-mannose; GDP-4-acetamido-4,6-dideoxy-alpha-D-mannose; dTDP-alpha-D-fucofuranose; UDP-2-acetamido-2,6-dideoxy-beta-L-talose; UDP-2-acetamido-2,6-dideoxy-beta-L-lyxo-4-hexulose; UDP-N-acetyl-beta-L-fucosamine; 3-Deoxy-D-glycero-D-galacto-non-2-ulopyranosonate; 3-Deoxy-D-glycero-D-galacto-non-2-ulopyranosonate 9-phosphate; CMP-3-deoxy-D-glycero-D-galacto-non-2-ulopyranosonate; UDP-2-acetamido-2-deoxy-alpha-D-galacturonamide; UDP-2,3-dideoxy-2-acetamido-3-acetamidino-alpha-D-mannuronic acid; UDP-2-acetamido-4-(D-alanylamino)-2,4,6-trideoxy-alpha-D-glucopyranose; UDP-2-acetamido-4-(D-alanylamino)-2,4,6-trideoxy-alpha-D-mannopyranose; 2-Acetamido-4-(D-alanylamino)-2,4,6-trideoxy-D-mannopyranose; 5-N-Acetyl-7-N-(D-alanyl)-legionaminic acid; CMP-5-N-acetyl-7-N-(D-alanyl)-legionaminic acid; UDP-2,4-diacetamido-2,4,6-trideoxy-beta-L-idose; UDP-2,4-diacetamido-2,4,6-trideoxy-beta-L-gulose; 2,4-Diacetamido-2,4,6-trideoxy-beta-L-gulose; 5,7-Diacetamido-3,5,7,9-tetradeoxy-L-glycero-D-galacto-non-2-ulosonic acid; CMP-5,7-diacetamido-3,5,7,9-tetradeoxy-L-glycero-D-galacto-non-2-ulosonic acid; dTDP-3-acetamido-3,6-dideoxy-alpha-D-glucose; UDP-2-acetamido-2,6-dideoxy-beta-L-mannose; UDP-2-acetamido-2,6-dideoxy-beta-L-glucose; UDP-2-acetamido-2,6-dideoxy-alpha-D-galactose; UDP-2-acetamido-2,6-dideoxy-alpha-D-glucose; UDP-2,6-dideoxy-2-acetamidino-beta-L-galactose; UDP-4-amino-4,6-dideoxy-N-acetyl-beta-L-idosamine; GDP-N-formyl-alpha-D-perosamine; UDP-2-acetamido-4-amino-2,4,6-trideoxy-D-galactose; UDP-2-acetamido-2-deoxy-L-altruronic acid; UDP-N-acetyl-alpha-D-xylosamine; UDP-yelosamine

## Modules complete in this genome
- CMP-KDO biosynthesis, ribulose-5P => CMP-KDO (M00063)
- Und-P-alpha-L-Ara4N biosynthesis, UDP-Glc => UDP-L-Ara4FN => Und-P-alpha-L-Ara4N (M00761)
- dTDP-L-Rha biosynthesis, Glc-1P => dTDP-L-Rha (M00793)
- GDP-D-Rha4N biosynthesis, Fru-6P => GDP-D-Rha4N (M01006)
- UDP-QuiNAc biosynthesis, UDP-GlcNAc => UDP-QuiNAc (M01009)

## Related pathways
- Pentose phosphate pathway; Fructose and mannose metabolism; Amino sugar and nucleotide sugar metabolism; Lipopolysaccharide biosynthesis
